Carbon fixation pathways in prokaryotes - Planococcus faecalis
KEGG pathway pfae00720
Organism: Planococcus faecalis (Prokaryotes > Bacteria > Bacilli > Planococcus)
Projected from a reference pathway through KEGG orthologs, so not all of it need apply to this organism.
Class: Metabolism > Energy metabolism

Reductive citrate cycle (Arnon-Buchanan cycle) (module M00173, partly present)
1) Acetyl-CoA => Pyruvate. Reaction R01196 or R10866. No gene is listed for this step.
2) Pyruvate => Phosphoenolpyruvate. Reaction R00199 or R00206. No gene is listed for this step.
3) Phosphoenolpyruvate => Oxaloacetate. Reaction R00345. No gene is listed for this step.
Alternative to steps 2-3: Pyruvate => Oxaloacetate. ATP + Pyruvate + HCO3- <=> ADP + Orthophosphate + Oxaloacetate (R00344, EC 6.4.1.1). Catalysed by pyruvate carboxylase: AJGP001_11890.
4) Oxaloacetate => (S)-Malate. (S)-Malate + NAD+ <=> Oxaloacetate + NADH + H+ (R00342, EC 1.1.1.37). Catalysed by malate dehydrogenase: AJGP001_06760.
5) (S)-Malate <=> Fumarate. (S)-Malate <=> Fumarate + H2O (R01082, EC 4.2.1.2). Catalysed by fumarate hydratase subunit alpha: AJGP001_14960; fumarate hydratase subunit beta: AJGP001_14955; fumarate hydratase, class II: AJGP001_02165.
6) Fumarate <=> Succinate. Quinone + Succinate <=> Hydroquinone + Fumarate (R02164, EC 1.3.5.1). Catalysed by succinate dehydrogenase flavoprotein subunit: AJGP001_07010; succinate dehydrogenase iron-sulfur subunit: AJGP001_07015, AJGP001_09625; succinate dehydrogenase cytochrome b subunit: AJGP001_07005.
7) Succinate => Succinyl-CoA. ATP + Succinate + CoA <=> ADP + Orthophosphate + Succinyl-CoA (R00405, EC 6.2.1.5). Catalysed by succinyl-CoA synthetase alpha subunit: AJGP001_11355; succinyl-CoA synthetase beta subunit: AJGP001_11360.
8) Succinyl-CoA => 2-Oxoglutarate. Reaction R01197. No gene is listed for this step.
9) 2-Oxoglutarate => Isocitrate. Isocitrate + NADP+ <=> 2-Oxoglutarate + CO2 + NADPH + H+ (R00267, EC 1.1.1.42). Catalysed by isocitrate dehydrogenase: AJGP001_06755.
10) Isocitrate => cis-Aconitate. Isocitrate <=> cis-Aconitate + H2O (R01900, EC 4.2.1.3). Catalysed by aconitate hydratase: AJGP001_08195.
11) cis-Aconitate => Citrate. Citrate <=> cis-Aconitate + H2O (R01325, EC 4.2.1.3). Catalysed by aconitate hydratase: AJGP001_08195.
12) Citrate => (3S)-Citryl-CoA. Reaction R01322. No gene is listed for this step.
13) (3S)-Citryl-CoA => Oxaloacetate + Acetyl-CoA. Reaction R00354. No gene is listed for this step.

Further reactions
Acetyl-CoA => Malonyl-CoA. ATP + Acetyl-CoA + HCO3- <=> ADP + Orthophosphate + Malonyl-CoA (R00742, EC 6.4.1.2). Catalysed by acetyl-CoA carboxylase, biotin carboxylase subunit: AJGP001_07935, AJGP001_11765; acetyl-CoA carboxylase carboxyl transferase subunit alpha: AJGP001_06730; acetyl-CoA carboxylase carboxyl transferase subunit beta: AJGP001_06725; acetyl-CoA carboxylase biotin carboxyl carrier protein: AJGP001_07930, AJGP001_11760.
(S)-Methylmalonyl-CoA => (R)-Methylmalonyl-CoA. (R)-Methylmalonyl-CoA <=> (S)-Methylmalonyl-CoA (R02765, EC 5.1.99.1). Catalysed by methylmalonyl-CoA/ethylmalonyl-CoA epimerase: AJGP001_08070.
(R)-Methylmalonyl-CoA <=> Succinyl-CoA (R00833, EC 5.4.99.2). Catalysed by methylmalonyl-CoA mutase: AJGP001_08045, AJGP001_08050.
Acetoacetyl-CoA => Acetyl-CoA. 2 Acetyl-CoA <=> CoA + Acetoacetyl-CoA (R00238, EC 2.3.1.9). Catalysed by acetyl-CoA C-acetyltransferase: AJGP001_10595, AJGP001_14065.
Formate + Tetrahydrofolate => 10-Formyltetrahydrofolate. Tetrahydrofolate + Formate + ATP <=> ADP + Orthophosphate + 10-Formyltetrahydrofolate (R00943, EC 6.3.4.3). Catalysed by formate--tetrahydrofolate ligase: AJGP001_01640.
10-Formyltetrahydrofolate => 5,10-Methenyltetrahydrofolate. 5,10-Methenyltetrahydrofolate + H2O <=> 10-Formyltetrahydrofolate + H+ (R01655, EC 3.5.4.9). Catalysed by methylenetetrahydrofolate dehydrogenase (NADP+) / methenyltetrahydrofolate cyclohydrolase: AJGP001_07950.
5,10-Methenyltetrahydrofolate => 5,10-Methylenetetrahydrofolate. 5,10-Methylenetetrahydrofolate + NADP+ <=> 5,10-Methenyltetrahydrofolate + NADPH (R01220, EC 1.5.1.5). Catalysed by methylenetetrahydrofolate dehydrogenase (NADP+) / methenyltetrahydrofolate cyclohydrolase: AJGP001_07950.
Acetate => Acetyl-CoA. ATP + Acetate + CoA <=> AMP + Diphosphate + Acetyl-CoA (R00235, EC 6.2.1.1). Catalysed by acetyl-CoA synthetase: AJGP001_06545, AJGP001_06610.
